A KEGG organism pathway
Organism: Delftia tsuruhatensis (Prokaryotes > Bacteria > Betaproteobacteria > Delftia)
Derived from the reference map by orthology, which does not show that the pathway is active here.

[Reaction sequence 1]
(1) L-Glutamate => L-Glutamyl 5-phosphate. ATP + L-Glutamate <=> ADP + L-Glutamyl 5-phosphate (R00239, EC 2.7.2.11). Catalysed by glutamate 5-kinase: BI380_27710.
(2) L-Glutamyl 5-phosphate => L-Glutamate 5-semialdehyde. L-Glutamate 5-semialdehyde + Orthophosphate + NADP+ <=> L-Glutamyl 5-phosphate + NADPH + H+ (R03313, EC 1.2.1.41). Catalysed by glutamate-5-semialdehyde dehydrogenase: BI380_21505.
(3) L-Glutamate 5-semialdehyde <=> (S)-1-Pyrroline-5-carboxylate. L-Glutamate 5-semialdehyde <=> (S)-1-Pyrroline-5-carboxylate + H2O (R03314). Non-enzymatic.
(4) (S)-1-Pyrroline-5-carboxylate <=> L-Proline. L-Proline + NADP+ <=> (S)-1-Pyrroline-5-carboxylate + NADPH + H+ (R01251, EC 1.5.1.2). Catalysed by pyrroline-5-carboxylate reductase: BI380_19610.

[Reaction sequence 2]
(1) L-Proline => (S)-1-Pyrroline-5-carboxylate. L-Proline + Quinone <=> (S)-1-Pyrroline-5-carboxylate + Hydroquinone (R01253, EC 1.5.5.2). Catalysed by RHH-type transcriptional regulator, proline utilization regulon repressor / proline dehydrogenase / delta 1-pyrroline-5-carboxylate dehydrogenase: putA (BI380_25240).
(2) (S)-1-Pyrroline-5-carboxylate <=> L-Glutamate 5-semialdehyde. L-Glutamate 5-semialdehyde <=> (S)-1-Pyrroline-5-carboxylate + H2O (R03314). Non-enzymatic.
(3) L-Glutamate 5-semialdehyde => L-Glutamate. L-Glutamate 5-semialdehyde + NADP+ + H2O <=> L-Glutamate + NADPH + H+ (R13148, EC 1.2.1.88). Catalysed by RHH-type transcriptional regulator, proline utilization regulon repressor / proline dehydrogenase / delta 1-pyrroline-5-carboxylate dehydrogenase: putA.

[Reaction sequence 3 (genes listed for only part of it)]
(1) L-Arginine => Agmatine. L-Arginine <=> Agmatine + CO2 (R00566, EC 4.1.1.19). Catalysed by arginine decarboxylase: BI380_08485.
(2) Agmatine => Putrescine. Reaction R01157. No gene is listed for this step.
(3) New starting compound: S-Adenosyl-L-methionine => S-Adenosylmethioninamine. Reaction R00178. No gene is listed for this step.
(4) S-Adenosylmethioninamine + Putrescine => Spermidine. S-Adenosylmethioninamine + Putrescine <=> 5'-Methylthioadenosine + Spermidine (R01920, EC 2.5.1.16). Catalysed by spermidine synthase: BI380_21010, BI380_31995, BI380_28195.

[Further reactions]
  N4-Acetylaminobutanal => 4-Acetamidobutanoate. N4-Acetylaminobutanal + NAD+ + H2O <=> 4-Acetamidobutanoate + NADH + H+ (R05050, EC 1.2.1.3). Catalysed by aldehyde dehydrogenase (NAD+): BI380_30470, BI380_31260, BI380_23560.
  (S)-1-Pyrroline-5-carboxylate <=> L-Proline. L-Proline + NAD+ <=> (S)-1-Pyrroline-5-carboxylate + NADH + H+ (R01248, EC 1.5.1.2). Catalysed by pyrroline-5-carboxylate reductase: BI380_19610.
  L-Arginine => L-Ornithine. L-Arginine + H2O <=> L-Ornithine + Urea (R00551, EC 3.5.3.1). Catalysed by arginase: BI380_21325.
  4-Guanidinobutanamide => 4-Guanidinobutanoate. 4-Guanidinobutanamide + H2O <=> 4-Guanidinobutanoate + Ammonia (R03180, EC 3.5.1.4). Catalysed by amidase: BI380_28645, amiE (BI380_04405), BI380_09560.
  4-Aminobutyraldehyde => 4-Aminobutanoate. 4-Aminobutyraldehyde + NADP+ + H2O <=> 4-Aminobutanoate + NADPH + H+ (R01986, EC 1.2.1.3). Catalysed by aldehyde dehydrogenase (NAD+): BI380_30470, BI380_31260, BI380_23560.
  4-Aminobutyraldehyde => 4-Aminobutanoate. 4-Aminobutyraldehyde + NAD+ + H2O <=> 4-Aminobutanoate + NADH + H+ (R02549, EC 1.2.1.19, 1.2.1.3). Catalysed by aldehyde dehydrogenase (NAD+): BI380_30470, BI380_31260, BI380_23560; aminobutyraldehyde dehydrogenase: BI380_08860.
  Putrescine => N-Acetylputrescine. Acetyl-CoA + Putrescine <=> CoA + N-Acetylputrescine (R01154, EC 2.3.1.57). Catalysed by diamine N-acetyltransferase: BI380_09350.
  Creatinine <=> Creatine. Creatinine + H2O <=> Creatine (R01884, EC 3.5.2.10). Catalysed by creatinine amidohydrolase: BI380_24590.
  Creatinine => N-Methylhydantoin. Creatinine + H2O <=> N-Methylhydantoin + Ammonia (R02922, EC 3.5.4.21). Catalysed by cytosine/creatinine deaminase: BI380_30655.
  N-Methylhydantoin <=> N-Carbamoylsarcosine. ATP + N-Methylhydantoin + 2 H2O <=> ADP + Orthophosphate + N-Carbamoylsarcosine (R03187, EC 3.5.2.14). Catalysed by N-methylhydantoinase A: BI380_26905; N-methylhydantoinase B: BI380_26910.
  L-Glutamate 5-semialdehyde => L-Glutamate. L-Glutamate 5-semialdehyde + NAD+ + H2O <=> L-Glutamate + NADH + H+ (R00245, EC 1.2.1.88). Catalysed by RHH-type transcriptional regulator, proline utilization regulon repressor / proline dehydrogenase / delta 1-pyrroline-5-carboxylate dehydrogenase: putA.
  (S)-1-Pyrroline-5-carboxylate => L-Glutamate. (S)-1-Pyrroline-5-carboxylate + NAD+ + 2 H2O <=> L-Glutamate + NADH + H+ (R00707, EC 1.2.1.88). Catalysed by RHH-type transcriptional regulator, proline utilization regulon repressor / proline dehydrogenase / delta 1-pyrroline-5-carboxylate dehydrogenase: putA.
  L-Proline => Hydroxyproline. L-Proline + 2-Oxoglutarate + Oxygen <=> Hydroxyproline + Succinate + CO2 (R01252, EC 1.14.11.2). Catalysed by prolyl 4-hydroxylase: BI380_28840.
  L-1-Pyrroline-3-hydroxy-5-carboxylate => Hydroxyproline. Hydroxyproline + NAD+ <=> L-1-Pyrroline-3-hydroxy-5-carboxylate + NADH + H+ (R03291, EC 1.5.1.2). Catalysed by pyrroline-5-carboxylate reductase: BI380_19610.
  L-1-Pyrroline-3-hydroxy-5-carboxylate => Hydroxyproline. Hydroxyproline + NADP+ <=> L-1-Pyrroline-3-hydroxy-5-carboxylate + NADPH + H+ (R03293, EC 1.5.1.2). Catalysed by pyrroline-5-carboxylate reductase: BI380_19610.
  L-4-Hydroxyglutamate semialdehyde => L-erythro-4-Hydroxyglutamate. L-erythro-4-Hydroxyglutamate + NADH + H+ <=> L-4-Hydroxyglutamate semialdehyde + NAD+ + H2O (R05051, EC 1.2.1.88). Catalysed by RHH-type transcriptional regulator, proline utilization regulon repressor / proline dehydrogenase / delta 1-pyrroline-5-carboxylate dehydrogenase: putA.
  L-erythro-4-Hydroxyglutamate => (4R)-4-Hydroxy-2-oxoglutarate. L-erythro-4-Hydroxyglutamate + 2-Oxoglutarate <=> (4R)-4-Hydroxy-2-oxoglutarate + L-Glutamate (R05052, EC 2.6.1.1). Catalysed by aspartate aminotransferase: BI380_26205.
  L-1-Pyrroline-3-hydroxy-5-carboxylate => L-erythro-4-Hydroxyglutamate. L-1-Pyrroline-3-hydroxy-5-carboxylate + NAD+ + 2 H2O <=> L-erythro-4-Hydroxyglutamate + NADH + H+ (R04444, EC 1.2.1.88). Catalysed by RHH-type transcriptional regulator, proline utilization regulon repressor / proline dehydrogenase / delta 1-pyrroline-5-carboxylate dehydrogenase: putA.
  L-1-Pyrroline-3-hydroxy-5-carboxylate => L-erythro-4-Hydroxyglutamate. L-1-Pyrroline-3-hydroxy-5-carboxylate + NADP+ + 2 H2O <=> L-erythro-4-Hydroxyglutamate + NADPH + H+ (R04445, EC 1.2.1.88). Catalysed by RHH-type transcriptional regulator, proline utilization regulon repressor / proline dehydrogenase / delta 1-pyrroline-5-carboxylate dehydrogenase: putA.
  1-Pyrroline-2-carboxylate => L-Proline. L-Proline + NAD+ <=> 1-Pyrroline-2-carboxylate + NADH + H+ (R01246, EC 1.5.1.1). Catalysed by 1-piperideine-2-carboxylate/1-pyrroline-2-carboxylate reductase [NAD(P)H]: BI380_13765.
  1-Pyrroline-2-carboxylate => L-Proline. L-Proline + NADP+ <=> 1-Pyrroline-2-carboxylate + NADPH + H+ (R01249, EC 1.5.1.1). Catalysed by 1-piperideine-2-carboxylate/1-pyrroline-2-carboxylate reductase [NAD(P)H]: BI380_13765.
  L-Ornithine <=> L-Proline. L-Ornithine <=> L-Proline + Ammonia (R00671, EC 4.3.1.12). Catalysed by ornithine cyclodeaminase: BI380_21320.

This pathway is Arginine and proline metabolism - Delftia tsuruhatensis.
KEGG pathway dts00330
Class: Metabolism > Amino acid metabolism

[Modules complete in this genome]
  Proline biosynthesis, glutamate => proline (M00015)
  Proline degradation, proline => glutamate (M00970)
